Biotin biosynthesis in Fusarium graminearum PH-1

Class: Cofactor biosynthesis. Proteins placed by automatic annotation (unreviewed entries).

Other members. Genes: bioDA (E6PBQ3), FGRAMPH1_01T00747 (I1R9W4), FGRAMPH1_01T28045 (A0A1C3YLV0)
